Organism: Rhodopirellula maiorica SM1. Proteins placed by automatic annotation (unreviewed entries).

Member: 3-hydroxyacyl-CoA dehydrogenase (EC 1.1.1.35). Genes: RMSM_02477 (M5S328)
  a (3S)-3-hydroxyacyl-CoA + NAD(+) = a 3-oxoacyl-CoA + NADH + H(+) [RHEA:22432]

Pathway: fatty acid beta-oxidation (lipid metabolism) in Rhodopirellula maiorica SM1.
